# Methane metabolism - Candidatus Rickettsia kotlanii
KEGG pathway rkt00680
Organism: Candidatus Rickettsia kotlanii (Prokaryotes > Bacteria > Alphaproteobacteria > Rickettsia)
Genes are placed on KEGG's reference pathway by orthology. The organism may not use every step.
Only part of this genome's gene assignments is listed here.
Class: Metabolism > Energy metabolism

Methane is metabolized principally by methanotrophs and methanogens in the global carbon cycle. Methanotrophs consume methane as the only source of carbon, while methanogens produce methane as a metabolic byproduct. Methylotrophs, which are microorganisms that can obtain energy for growth by oxidizing one-carbon compounds, such as methanol and methane, are situated between methanotrophs and methanogens. Methanogens can obtain energy for growth by converting a limited number of substrates to methane under anaerobic conditions. Three types of methanogenic pathways are known: CO2 to methane, methanol to methane, and acetate to methane. Methanogens use 2-mercaptoethanesulfonate (CoM; coenzyme M) as the terminal methyl carrier in methanogenesis and have four enzymes for CoM biosynthesis. Coenzyme B-Coenzyme M heterodisulfide reductase (Hdr), requiring for the final reaction steps of methanogenic pathway, is divided into two types: cytoplasmic HdrABC in most methanogens and membrane-bound HdrED in Methanosarcina species. In methanotrophs and methyltrophs methane is oxidized to form formaldehyde, which is at the diverging point for further oxidation to CO2 for energy source and assimilation for biosynthesis. There are three pathways that convert formaldehyde to C2 or C3 compounds: serine pathway, ribulose monophosphate pathway, and xylulose monophosphate pathway. The first two pathways are found in prokaryotes and the third is found in yeast. As a special case of methylotrophs, various amines can be used as carbon sources in trimethylamine metabolism.

Reactions:
- Glycine => L-Serine. 5,10-Methylenetetrahydrofolate + Glycine + H2O <=> Tetrahydrofolate + L-Serine (R00945, EC 2.1.2.1). Catalysed by glycine hydroxymethyltransferase: glyA (FLA4_02020).
- Oxaloacetate => (S)-Malate. (S)-Malate + NAD+ <=> Oxaloacetate + NADH + H+ (R00342, EC 1.1.1.37). Catalysed by malate dehydrogenase: mdh (FLA4_09110).
- (2R)-3-Sulfolactate => 3-Sulfopyruvate. (2R)-3-Sulfolactate + NAD+ <=> 3-Sulfopyruvate + NADH + H+ (R07136, EC 1.1.1.37). Catalysed by malate dehydrogenase: mdh.
- L-Serine => 5,10-Methylenetetrahydromethanopterin. L-Serine + 5,6,7,8-Tetrahydromethanopterin <=> 5,10-Methylenetetrahydromethanopterin + Glycine + H2O (R09099, EC 2.1.2.1). Catalysed by glycine hydroxymethyltransferase: glyA.
